A KEGG organism pathway
Organism: Schistosoma haematobium (urinary blood fluke) (Eukaryotes > Animals > other Protostomes > Flatworms)
Projected from a reference pathway through KEGG orthologs, so not all of it need apply to this organism.

[Genes]
- MS3_00010962: hypothetical protein [K03648; EC 3.2.2.27]
- MS3_00007248: hypothetical protein [K20813; EC 3.2.2.29]
- MS3_00008597: hypothetical protein [K08073; EC 3.1.3.32, 2.7.1.78]
- ADPRHL2_1 (MS3_00006858): ADP-ribose glycohydrolase ARH3 [K11687; EC 3.2.1.143]
- XRCC1 (MS3_00010581): DNA repair protein xrcc1 [K10803]
- MS3_00002071: hypothetical protein [K02332; EC 2.7.7.7]
- POLD1_1 (MS3_00008164): DNA polymerase delta catalytic subunit, variant 2 [K02327; EC 2.7.7.7]
- POLD2 (MS3_00004496): DNA polymerase delta subunit 2 [K02328]
- POLD3 (MS3_00006592): DNA polymerase delta subunit 3 [K03504]
- MS3_00003159: hypothetical protein [K02324; EC 2.7.7.7]
- POLE2 (MS3_00002446): DNA polymerase epsilon subunit 2 [K02325; EC 2.7.7.7]
- POLE3_1 (MS3_00009146): DNA polymerase epsilon subunit 3, variant 2 [K02326; EC 2.7.7.7]
- MS3_00006376: hypothetical protein [K03506; EC 2.7.7.7]
- MS3_00008653: hypothetical protein [K04802]
- RFC1_1 (MS3_00002072): replication factor [K10754]

The pathway described above: Base excision repair - Schistosoma haematobium (urinary blood fluke)
KEGG pathway shx03410
Class: Genetic Information Processing > Replication and repair
